Path2Models BMID000000142228: Ether lipid metabolism
Organism: Gordonia sp. KTR9
1 reaction and 1 gene.
The model assigns no subsystems; reactions are grouped by the KEGG pathway of their KEGG reaction, so a group may be only a fragment of its pathway. Arrows are two-way because the pipeline did not curate directions.

1. 1-Acyl-glycerone-3-phosphate:long-chain-alcohol O-3-phospho-2-oxopropanyltransferase (MNXR59623_i), EC 2.5.1.26
   1-acylglycerone 3-phosphate + fatty alcohol ⇌ Long-chain acid anion + O-alkylglycerone phosphate  (intracellular)
   Genes: KTR9_4258